EMBL GEMs Micavibrio aeruginosavorus ARL 13: Central Metabolism
Organism: Micavibrio aeruginosavorus ARL 13
4 reactions and 3 genes.
The model file names no subsystems; reactions are grouped by the subsystem or pathway that their identifiers have in BiGG, VMH, KEGG or MetaCyc, so a group may be only a fragment of its pathway.

reaction | equation | compartment | EC | gene rule | PMID
Glycerol-3-phosphate dehydrogenase (FAD) | FAD + Glycerol 3-phosphate → Dihydroxyacetone phosphate + FADH2 | cytosol | 1.1.99.5 | WP_014102168.1 | -
Inositol 2-dehydrogenase | Myo-Inositol + NAD+ → H+ + NADH + 2-Inosose | cytosol | 1.1.1.18 | WP_041793723.1 | -
3-oxoacid CoA-transferase (Succinyl-CoA: acetoacetate) | Acetoacetate + Succinyl-CoA → Acetoacetyl-CoA + Succinate | cytosol | 2.8.3.5 | - | -
Pyruvate,phosphate dikinase. | ATP + Phosphate + Pyruvate → AMP + H+ + Phosphoenolpyruvate + Diphosphate | cytosol | 2.7.9.1 | WP_014102334.1 | -